Carbohydrate-active enzymes of one genome, by CAZy family (locus or protein name [GenBank protein]).
Glycoside Hydrolases (GH) in 59 proteins; GlycosylTransferases (GT) in 37 proteins; Carbohydrate Esterases (CE) in 8 proteins; Carbohydrate-Binding Modules (CBM) in 8 proteins

GH1 (2): BLLUT_02340 (Bgla_1) (fragment) [XPG19605.1]; BLLUT_02350 (Bgla_2) (fragment) [XPG19606.1]
GH2 (4): BLLUT_23000 (Lacz_4) [XPG21580.1]; BLLUT_10010 (Lacz_2) [XPG20312.1]; BLLUT_07530 (Lacz_1) [XPG20080.1]; BLLUT_18370 (Lacz_3) [XPG21131.1]
GH3 (3): BLLUT_08160 [XPG20136.1]; BLLUT_29020 [XPG22169.1]; BLLUT_30210 [XPG22286.1]
GH5 (1): BLLUT_12290 (CelA) [XPG20535.1]
GH13 (6): BLLUT_18360 (Glgb_2) [XPG21130.1]; BLLUT_07370 (TreS) [XPG20067.1]; BLLUT_07660 (Mall_1) [XPG20089.1]; BLLUT_33340 (Mall_3) [XPG22594.1]; BLLUT_29060 (Mall_2) [XPG22172.1]; BLLUT_33330 (AmS) [XPG22593.1]
GH18 (1): BLLUT_06850 [XPG20019.1]
GH20 (2): BLLUT_17720 (fragment) [XPG21067.1]; BLLUT_02040 [XPG19576.1]
GH23 (1): BLLUT_18070 (Mltf_2) [XPG21102.1]
GH25 (2): BLLUT_04530 [XPG19799.1]; BLLUT_21120 (fragment) [XPG21397.1]
GH29 (1): BLLUT_29120 [XPG22178.1]
GH31 (3): BLLUT_32290 [XPG22490.1]; BLLUT_02720 (Yici_1) [XPG19642.1]; BLLUT_08890 (Yici_2) [XPG20208.1]
GH32 (3): BLLUT_00460 (Scrb_1) [XPG19424.1]; BLLUT_31340 (Scrb_2) [XPG22396.1]; BLLUT_33350 (SacA) [XPG22595.1]
GH36 (3): BLLUT_02680 [XPG19638.1]; BLLUT_27790 (AgasK) [XPG22048.1]; BLLUT_02260 (AgaA) [XPG19597.1]
GH38 (1): BLLUT_10070 [XPG20318.1]
GH39 (1): BLLUT_01730 (Xynb_1) [XPG19546.1]
GH42 (2): BLLUT_31290 (BgaB) (fragment) [XPG22391.1]; BLLUT_00570 (BglY) [XPG19435.1]
GH43+CBM91 (2): BLLUT_07360 (Xynb_2) [XPG20066.1]; BLLUT_08180 [XPG20138.1]
GH51 (1): BLLUT_27830 [XPG22052.1]
GH73 (1): BLLUT_15230 [XPG20822.1]
GH77 (2): BLLUT_08780 (Malq_1) [XPG20197.1]; BLLUT_29360 (Malq_2) [XPG22202.1]
GH94 (3): BLLUT_24960 [XPG21774.1]; BLLUT_10720 (CbpA) [XPG20382.1]; BLLUT_24970 (ChbP) [XPG21775.1]
GH113 (1): BLLUT_01190 [XPG19495.1]
GH125 (1): BLLUT_10060 [XPG20317.1]
GH127 (1): BLLUT_02730 (Hypba1) [XPG19643.1]
GH130 (2): BLLUT_02380 [XPG19609.1]; BLLUT_02310 [XPG19602.1]
GH165 (1): BLLUT_00860 (fragment) [XPG19463.1]
GH172 (1): BLLUT_05640 [XPG19907.1]
GH190 (1): BLLUT_09640 [XPG20278.1]
GHnc (2): BLLUT_31630 [XPG22424.1]; BLLUT_19580 [XPG21251.1]
GT2 (11): BLLUT_32430 [XPG22504.1]; BLLUT_32400 [XPG22501.1]; BLLUT_12920 [XPG20597.1]; BLLUT_23660 (Arnc_2) [XPG21645.1]; BLLUT_04700 [XPG19816.1]; BLLUT_04590 (Arnc_1) [XPG19805.1]; BLLUT_04730 [XPG19819.1]; BLLUT_33030 (TuaG) [XPG22563.1]; BLLUT_20280 [XPG21317.1]; BLLUT_14310 [XPG20731.1]; BLLUT_02650 [XPG19635.1]
GT2+GT2 (3): BLLUT_04690 [XPG19815.1]; BLLUT_04660 [XPG19812.1]; BLLUT_04650 [XPG19811.1]
GT4 (9): BLLUT_12820 (Glga_2) [XPG20587.1]; BLLUT_32440 (PglJ) [XPG22505.1]; BLLUT_21300 (Epsf_1) [XPG21415.1]; BLLUT_21250 (Msha_2) [XPG21410.1]; BLLUT_32470 [XPG22508.1]; BLLUT_12860 (GtfA) [XPG20591.1]; BLLUT_14350 (Msha_1) [XPG20735.1]; BLLUT_14290 [XPG20729.1]; BLLUT_12810 (GlgM) [XPG20586.1]
GT5 (2): BLLUT_24050 (Glga_3) [XPG21684.1]; BLLUT_11110 (Glga_1) [XPG20420.1]
GT11 (2): BLLUT_14320 [XPG20732.1]; BLLUT_14340 (WbnK) [XPG20734.1]
GT28 (1): BLLUT_02890 (MurG) [XPG19659.1]
GT35 (2): BLLUT_02170 (Glgp_2) [XPG19588.1]; BLLUT_01400 (Glgp_1) [XPG19516.1]
GT51 (1): BLLUT_06210 (MrcA) [XPG19963.1]
GT119 (5): BLLUT_16290 (Mrdb_1) [XPG20924.1]; BLLUT_17800 (Mrdb_2) [XPG21075.1]; BLLUT_28140 (Ftsw_2) [XPG22083.1]; BLLUT_24410 (Ftsw_1) [XPG21719.1]; BLLUT_13810 (RodA) [XPG20683.1]
GTnc (1): BLLUT_12870 [XPG20592.1]
CE2 (1): BLLUT_02320 (CelE) [XPG19603.1]
CE4 (4): BLLUT_09470 (PdaA) [XPG20261.1]; BLLUT_27960 [XPG22065.1]; BLLUT_20430 [XPG21332.1]; BLLUT_01560 [XPG19532.1]
CE9 (2): BLLUT_02030 (Naga_2) [XPG19575.1]; BLLUT_00740 (Naga_1) [XPG19451.1]
CE17 (1): BLLUT_02330 [XPG19604.1]
CBM34+GH13 (1): BLLUT_07050 (TvaI) [XPG20039.1]
CBM48+GH13 (3): BLLUT_01570 (Glgb_1) [XPG19533.1]; BLLUT_10100 (GlgX) [XPG20321.1]; BLLUT_20950 (Glgb_3) [XPG21381.1]
CBM50 (2): BLLUT_15210 [XPG20820.1]; BLLUT_01450 [XPG19521.1]

Together, these records describe Blautia luti DSM 14534 = JCM 17040.